Purine salvage in Akkermansiaceae bacterium AJA081-3

Genome GCA_017798145.1 (Verrucomicrobiota); 3 of 5 orthologous groups present.

- XapA, Purine nucleoside phosphorylase (COG0005; EC 2.4.2.1): HZ994_01205 (QTN30999.1, 296 aa), HZ994_18455 (QTN34216.1, 241 aa)
  (1) a purine D-ribonucleoside + phosphate = a purine nucleobase + alpha-D-ribose 1-phosphate. (2) a purine 2'-deoxy-D-ribonucleoside + phosphate = a purine nucleobase + 2-deoxy-alpha-D-ribose 1-phosphate
- Apt, Adenine/guanine phosphoribosyltransferases (COG0503; EC 2.4.2.7): HZ994_15100 (QTN34418.1, 172 aa)
  AMP + diphosphate = 5-phospho-alpha-D-ribose 1-diphosphate + adenine
- HptA, Hypoxanthine-guanine phosphoribosyltransferase (COG0634; EC 2.4.2.8): HZ994_12315 (QTN33065.1, 178 aa), HZ994_14895 (QTN33545.1, 192 aa)
  IMP + diphosphate = hypoxanthine + 5-phospho-alpha-D-ribose 1-diphosphate
Not found in this genome: DeoD (COG0813), Hpt1 (COG2236)
